FAD biosynthesis in Halorubrum trapanicum

Class: Cofactor biosynthesis. Proteins placed by automatic annotation (unreviewed entries).

Sub-pathway: FAD from FMN
Step 1 of 1: FAD synthase (EC 2.7.7.2). Genes: ribL (J2744_003020, A0A8J7UPX6)
  FMN + ATP + H(+) = FAD + diphosphate [RHEA:17237]
